Acetyl-CoA biosynthesis in Rothia koreensis

Class: Metabolic intermediate biosynthesis. Proteins placed by automatic annotation (unreviewed entries).

Sub-pathway: acetyl-CoA from acetate
Step 1 of 2: acetate kinase (EC 2.7.2.1). Genes: ackA (GMA10_09505, A0A7K1LJZ3)
  acetate + ATP = acetyl phosphate + ADP [RHEA:11352]
Step 2 of 2: phosphate acetyltransferase (EC 2.3.1.8). Genes: GMA10_10180 (A0A7K1LK38)
  acetyl-CoA + phosphate = acetyl phosphate + CoA [RHEA:19521]
